Methionine Metabolism in Agrobacterium vitis S4
Subsystem of EMBL GEMs Agrobacterium vitis S4, a genome-scale metabolic model of Agrobacterium vitis S4. It holds 20 reactions and 15 genes.
The model file names no subsystems; reactions are grouped by the subsystem or pathway that their identifiers have in BiGG, VMH, KEGG or MetaCyc, so a group may be only a fragment of its pathway.

- Acetyl-CoA + L-Homoserine ⇌ Coenzyme A + O Acetyl L homoserine in the cytosol. Homoserine O trans acetylase (EC 2.3.1.31), encoded by WP_015915633.1 or WP_015917491.1.
- Hydrogen sulfide + O Acetyl L homoserine → Acetate + H+ + L-Homocysteine in the cytosol. O acetylhomoserine  thiol  lyase (EC 2.5.1.49), encoded by WP_012653579.1 or WP_012654044.1 or WP_015915633.1.
- S-Adenosyl-L-homocysteine + H2O ⇌ Adenosine + L-Homocysteine in the cytosol. Adenosylhomocysteinase (EC 3.3.1.1), encoded by WP_041696032.1.
- S-Adenosyl-L-methionine + L-Homocysteine → S-Adenosyl-L-homocysteine + H+ + L-Methionine in the cytosol. Homocysteine S-methyltransferase (EC 2.1.1.10), encoded by WP_012653459.1.
- S-Adenosyl-L-homocysteine + H2O → Adenine + S-Ribosyl-L-homocysteine in the cytosol. S-adenosylhomocysteine nucleosidase (EC 3.2.2.9), encoded by WP_012654746.1.
- ATP + H2O + L-Methionine → S-Adenosyl-L-methionine + Phosphate + Diphosphate in the cytosol. Methionine adenosyltransferase (EC 2.5.1.6), encoded by WP_012654840.1.
- H2O + L-Methionine → 2-Oxobutanoate + Ammonium + Methanethiol in the cytosol. Methionine g lyase (EC 4.4.1.11), encoded by WP_012654044.1.
- Hydrogen peroxide + L-Methionine → H2O + L-Methionine Sulfoxide in the cytosol. Methionine oxidation (spontaneous), spontaneous (no gene).
- L-Methionine Sulfoxide + Reduced thioredoxin → H2O + L-Methionine + Oxidized thioredoxin in the cytosol. L-methionine-S-oxide reductase (EC 1.8.4.14), encoded by WP_015916426.1.
- Hydrogen peroxide + L-Methionine → H2O + L-methionine-R-sulfoxide in the cytosol. Methionine oxidation 2 (spontaneous), spontaneous (no gene).
- L-methionine-R-sulfoxide + Reduced thioredoxin → H2O + L-Methionine + Oxidized thioredoxin in the cytosol. L-methionine-R-sulfoxide reductase (EC 1.8.4.14), encoded by WP_015915342.1 or (WP_012654522.1 and WP_015915342.1).
- 5-Methyltetrahydrofolate + L-Homocysteine → H+ + L-Methionine + 5,6,7,8-Tetrahydrofolate in the cytosol. Methionine synthase (EC 2.1.1.13), encoded by WP_015916423.1 or WP_015916561.1.
- 5-Methyltetrahydrofolate + L-Homocysteine → L-Methionine + 5,6,7,8-Tetrahydrofolate in the cytosol. METS (EC 2.1.1.13), encoded by WP_015916561.1.
- L-Cysteine + O Acetyl L homoserine → Acetate + L-Cystathionine + H+ in the cytosol. Metb1 (EC 2.5.1.48), encoded by WP_012653727.1 or WP_012654044.1.
- L-Cystathionine + H2O → 2-Oxobutanoate + L-Cysteine + Ammonium in the cytosol. Cystathionine g lyase (EC 4.4.1.1), encoded by WP_012654044.1.
- L-Cysteine + O-Succinyl-L-homoserine → L-Cystathionine + H+ + Succinate in the cytosol. O-succinylhomoserine lyase (L-cysteine) (EC 2.5.1.48), encoded by WP_012653579.1 or WP_012653727.1 or WP_012654044.1.
- L-Cystathionine + H2O → L-Homocysteine + Ammonium + Pyruvate in the cytosol. Cystathionine b-lyase (EC 4.4.1.8), encoded by WP_012653579.1 or WP_015916249.1.
- L-Homoserine + Succinyl-CoA → Coenzyme A + O-Succinyl-L-homoserine in the cytosol. Homoserine O-succinyltransferase (EC 2.3.1.46), encoded by WP_015917491.1.
- Hydrogen sulfide + O-Succinyl-L-homoserine → H+ + L-Homocysteine + Succinate in the cytosol. O-succinylhomoserine lyase (H2S) (EC 2.5.1.48), encoded by WP_012653727.1 or WP_012654044.1 or WP_015915633.1.
- H2O + O-Succinyl-L-homoserine → 2-Oxobutanoate + H+ + Ammonium + Succinate in the cytosol. O succinylhomoserine lyase  elimination   reversible (EC 4.2.99.9), encoded by WP_012653727.1 or WP_012654044.1.